Lipid IV(A) biosynthesis in Sporomusa malonica

Class: Glycolipid biosynthesis. Proteins placed by automatic annotation (unreviewed entries).

Sub-pathway: lipid IV(A) from (3R)-3-hydroxytetradecanoyl-[acyl-carrier-protein] and UDP-N-acetyl-alpha-D-glucosamine
Step 1 of 6: acyl-[acyl-carrier-protein]--UDP-N-acetylglucosamine O-acyltransferase (EC 2.3.1.129). Genes: lpxA (SAMN04488500_102116, A0A1W1YR84)
  a (3R)-hydroxyacyl-[ACP] + UDP-N-acetyl-alpha-D-glucosamine = a UDP-3-O-[(3R)-3-hydroxyacyl]-N-acetyl-alpha-D-glucosamine + holo-[ACP] [RHEA:67812]
Step 2 of 6: UDP-3-O-acyl-N-acetylglucosamine deacetylase (EC 3.5.1.108). Genes: lpxC (SAMN04488500_102114, A0A1W1YR71), SAMN04488500_1245 (A0A1W2EHM1)
  a UDP-3-O-[(3R)-3-hydroxyacyl]-N-acetyl-alpha-D-glucosamine + H2O = a UDP-3-O-[(3R)-3-hydroxyacyl]-alpha-D-glucosamine + acetate [RHEA:67816]
Step 6 of 6: tetraacyldisaccharide 4'-kinase (EC 2.7.1.130). Genes: lpxK (SAMN04488500_102121, A0A1W1YRG5)
  a lipid A disaccharide + ATP = a lipid IVA + ADP + H(+) [RHEA:67840]
